Phosphatidylglycerol biosynthesis in Acetitomaculum ruminis DSM 5522

Class: Phospholipid metabolism. Proteins placed by automatic annotation (unreviewed entries).

Sub-pathway: phosphatidylglycerol from CDP-diacylglycerol
Step 1 of 2: CDP-diacylglycerol--glycerol-3-phosphate 1-phosphatidyltransferase (EC 2.7.8.5). Genes: SAMN05216249_102166 (A0A1I0VS71)
  a CDP-1,2-diacyl-sn-glycerol + sn-glycerol 3-phosphate = a 1,2-diacyl-sn-glycero-3-phospho-(1'-sn-glycero-3'-phosphate) + CMP + H(+) [RHEA:12593]
